# Chloroalkane and chloroalkene degradation - Kribbella flavida
KEGG pathway kfl00625
Organism: Kribbella flavida (Prokaryotes > Bacteria > Actinomycetota > Kribbella)
Derived from the reference map by orthology, which does not show that the pathway is active here.
Class: Metabolism > Xenobiotics biodegradation and metabolism

## Reactions
1,2-Dichloroethane => 2-Chloroethanol. 1,2-Dichloroethane + H2O <=> 2-Chloroethanol + Hydrochloric acid (R05284, EC 3.8.1.5). Catalysed by haloalkane dehalogenase: Kfla_1983.
Chloroacetaldehyde => Chloroacetic acid. Chloroacetaldehyde + NAD+ + H2O <=> Chloroacetic acid + NADH + H+ (R05286, EC 1.2.1.3). Catalysed by aldehyde dehydrogenase (NAD+): Kfla_1385.
Chloroacetic acid => Glycolate. Chloroacetic acid + H2O <=> Glycolate + Hydrochloric acid (R05287, EC 3.8.1.3). Catalysed by haloacetate dehalogenase: Kfla_0903, Kfla_5120, Kfla_6391.
trans-1,3-Dichloropropene => trans-3-Chloro-2-propene-1-ol. trans-1,3-Dichloropropene + H2O <=> trans-3-Chloro-2-propene-1-ol + Hydrochloric acid (R05367, EC 3.8.1.5). Catalysed by haloalkane dehalogenase: Kfla_1983.
trans-3-Chloroallyl aldehyde => trans-3-Chloroacrylic acid. trans-3-Chloroallyl aldehyde + H2O <=> trans-3-Chloroacrylic acid + 2 H+ (R05237, EC 1.2.1.3). Catalysed by aldehyde dehydrogenase (NAD+): Kfla_1385.
cis-1,3-Dichloropropene => cis-3-Chloro-2-propene-1-ol. cis-1,3-Dichloropropene + H2O <=> cis-3-Chloro-2-propene-1-ol + Hydrochloric acid (R05368, EC 3.8.1.5). Catalysed by haloalkane dehalogenase: Kfla_1983.
cis-3-Chloroallyl aldehyde => cis-3-Chloroacrylic acid. cis-3-Chloroallyl aldehyde + H2O <=> cis-3-Chloroacrylic acid + 2 H+ (R05238, EC 1.2.1.3). Catalysed by aldehyde dehydrogenase (NAD+): Kfla_1385.

## Other genes on the map
Kfla_4320: HAD-superfamily hydrolase, subfamily IA, variant 3
